# RNA biosynthesis > RNA polymerase II-dependent transcription > transcription co-activation > TAF module shared with SAGA/TFIId complexes > component TAF9

Organism: Triticum dicoccoides
Source: MapMan bin assignment (PLAZA 5.0)

Genes assigned to this bin (10):
TRIDC3AG055260, TRIDC3AG055240, TRIDC3AG055250, TRIDC3AG066500, TRIDC3BG062230, TRIDC3AG058530, TRIDC3BG075420, TRIDC3BG062220, TRIDC3BG062260, TRIDC3BG065520

Identifier: 15.3.4.1.3
Parent bin: RNA biosynthesis > RNA polymerase II-dependent transcription > transcription co-activation > TAF module shared with SAGA/TFIId complexes
